Pathway: Propanoate metabolism - Kitasatospora camelliae
KEGG pathway kcm00640
Organism: Kitasatospora camelliae (Prokaryotes > Bacteria > Actinomycetota > Kitasatospora)
Genes are placed on KEGG's reference pathway by orthology. The organism may not use every step.
Only part of this genome's gene assignments is listed here.
Class: Metabolism > Carbohydrate metabolism

Propanoyl-CoA metabolism, propanoyl-CoA => succinyl-CoA (module M00741, partly present)
Step 1: Propanoyl-CoA => (S)-Methylmalonyl-CoA. Reaction R01859.
Step 2: (S)-Methylmalonyl-CoA <=> (R)-Methylmalonyl-CoA. (R)-Methylmalonyl-CoA <=> (S)-Methylmalonyl-CoA (R02765, EC 5.1.99.1). Catalysed by methylmalonyl-CoA/ethylmalonyl-CoA epimerase: mce (ABWK59_22180).
Step 3: (R)-Methylmalonyl-CoA <=> Succinyl-CoA (R00833, EC 5.4.99.2). Catalysed by methylmalonyl-CoA mutase: scpA (ABWK59_31285), mutA (ABWK59_31290).

Further reactions
3-Oxopropanoate => Acetyl-CoA. 3-Oxopropanoate + CoA + NAD+ <=> Acetyl-CoA + CO2 + NADH + H+ (R00705, EC 1.2.1.18, 1.2.1.27). Catalysed by malonate-semialdehyde dehydrogenase (acetylating) / methylmalonate-semialdehyde dehydrogenase: ABWK59_23065.
3-Oxopropanoate => Acetyl-CoA. 3-Oxopropanoate + CoA + NADP+ <=> Acetyl-CoA + CO2 + NADPH + H+ (R00706, EC 1.2.1.18). Catalysed by malonate-semialdehyde dehydrogenase (acetylating) / methylmalonate-semialdehyde dehydrogenase: ABWK59_23065.
(Z)-But-2-ene-1,2,3-tricarboxylate <=> (2S,3R)-3-Hydroxybutane-1,2,3-tricarboxylate. (2S,3R)-3-Hydroxybutane-1,2,3-tricarboxylate <=> (Z)-But-2-ene-1,2,3-tricarboxylate + H2O (R04425, EC 4.2.1.99). Catalysed by aconitate hydratase A / 2-methylisocitrate dehydratase: acnA (ABWK59_12140).
(2S,3R)-3-Hydroxybutane-1,2,3-tricarboxylate <=> Succinate. (2S,3R)-3-Hydroxybutane-1,2,3-tricarboxylate <=> Pyruvate + Succinate (R00409, EC 4.1.3.30). Catalysed by isocitrate/methylisocitrate lyase: aceA (ABWK59_36405).
Propanoyl-CoA <=> Propionyladenylate. Propionyladenylate + CoA <=> AMP + Propanoyl-CoA (R00926, EC 6.2.1.1). Catalysed by acetyl-CoA synthetase: acsA (ABWK59_00505), acs (ABWK59_16510).
Propionyladenylate <=> Propanoate. ATP + Propanoate <=> Diphosphate + Propionyladenylate (R01354, EC 6.2.1.1). Catalysed by acetyl-CoA synthetase: acsA, acs.
Propanoyl phosphate <=> Propanoyl-CoA. Propanoyl-CoA + Orthophosphate <=> Propanoyl phosphate + CoA (R00921, EC 2.3.1.8). Catalysed by phosphate acetyltransferase: pta (ABWK59_22280).
2-Oxobutanoate <=> Propanoyl-CoA. 2-Oxobutanoate + CoA <=> Propanoyl-CoA + Formate (R06987, EC 2.3.1.54). Catalysed by formate C-acetyltransferase: pflB (ABWK59_32795).
Thiamin diphosphate + 2-Oxobutanoate => 2-(alpha-Hydroxypropyl)thiamine diphosphate. 2-Oxobutanoate + Thiamin diphosphate <=> 2-(alpha-Hydroxypropyl)thiamine diphosphate + CO2 (R10996, EC 1.2.4.4). Catalysed by 2-oxoisovalerate dehydrogenase E1 component subunit alpha: pdhA (ABWK59_17570), pdhA (ABWK59_18085).
2-(alpha-Hydroxypropyl)thiamine diphosphate + Enzyme N6-(lipoyl)lysine <=> Enzyme N6-(S-propyldihydrolipoyl)lysine + Thiamin diphosphate (R10997, EC 1.2.4.4). Catalysed by 2-oxoisovalerate dehydrogenase E1 component subunit alpha: pdhA.
Enzyme N6-(S-propyldihydrolipoyl)lysine => Enzyme N6-(dihydrolipoyl)lysine + Propanoyl-CoA. Propanoyl-CoA + Enzyme N6-(dihydrolipoyl)lysine <=> CoA + Enzyme N6-(S-propyldihydrolipoyl)lysine (R10998, EC 2.3.1.168). Catalysed by 2-oxoisovalerate dehydrogenase E2 component (dihydrolipoyl transacylase): ABWK59_18095.
Enzyme N6-(dihydrolipoyl)lysine => Enzyme N6-(lipoyl)lysine. Enzyme N6-(dihydrolipoyl)lysine + NAD+ <=> Enzyme N6-(lipoyl)lysine + NADH + H+ (R07618, EC 1.8.1.4). Catalysed by dihydrolipoyl dehydrogenase: lpdA (ABWK59_10265).
beta-Alanine <=> 3-Oxopropanoate. beta-Alanine + 2-Oxoglutarate <=> 3-Oxopropanoate + L-Glutamate (R00908, EC 2.6.1.19). Catalysed by 4-aminobutyrate aminotransferase / (S)-3-amino-2-methylpropionate transaminase / 5-aminovalerate transaminase: gabT (ABWK59_12520).
(S)-Methylmalonate semialdehyde => Propanoyl-CoA. (S)-Methylmalonate semialdehyde + CoA + NAD+ <=> Propanoyl-CoA + CO2 + NADH + H+ (R00935, EC 1.2.1.27). Catalysed by malonate-semialdehyde dehydrogenase (acetylating) / methylmalonate-semialdehyde dehydrogenase: ABWK59_23065.
Succinate <=> Succinyl-CoA. ATP + Succinate + CoA <=> ADP + Orthophosphate + Succinyl-CoA (R00405, EC 6.2.1.5). Catalysed by succinyl-CoA synthetase alpha subunit: sucD (ABWK59_14310); succinyl-CoA synthetase beta subunit: sucC (ABWK59_14315).
